L-histidine biosynthesis in Shewanella psychrophila

Class: Amino-acid biosynthesis. Proteins placed by automatic annotation (unreviewed entries).

Sub-pathway: L-histidine from 5-phospho-alpha-D-ribose 1-diphosphate
Step 1 of 9: ATP phosphoribosyltransferase (EC 2.4.2.17). Genes: hisG (Sps_01318, A0A1S6HLT0)
  1-(5-phospho-beta-D-ribosyl)-ATP + diphosphate = 5-phospho-alpha-D-ribose 1-diphosphate + ATP [RHEA:18473]
Step 3 of 9: phosphoribosyl-AMP cyclohydrolase (EC 3.5.4.19); phosphoribosyl-ATP diphosphatase (EC 3.6.1.31). Genes: hisI (Sps_01325, A0A1S6HLV4)
  1-(5-phospho-beta-D-ribosyl)-5'-AMP + H2O = 1-(5-phospho-beta-D-ribosyl)-5-[(5-phospho-beta-D-ribosylamino)methylideneamino]imidazole-4-carboxamide [RHEA:20049]
  1-(5-phospho-beta-D-ribosyl)-ATP + H2O = 1-(5-phospho-beta-D-ribosyl)-5'-AMP + diphosphate + H(+) [RHEA:22828]
Step 4 of 9: 1-(5-phosphoribosyl)-5-[(5-phosphoribosylamino)methylideneamino]imidazole-4-carboxamide isomerase (EC 5.3.1.16). Genes: hisA (Sps_01323, A0A1S6HLV0)
  1-(5-phospho-beta-D-ribosyl)-5-[(5-phospho-beta-D-ribosylamino)methylideneamino]imidazole-4-carboxamide = 5-[(5-phospho-1-deoxy-D-ribulos-1-ylimino)methylamino]-1-(5-phospho-beta-D-ribosyl)imidazole-4-carboxamide [RHEA:15469]
Step 5 of 9: imidazole glycerol-phosphate synthase (EC 4.3.2.10). Genes: hisF (Sps_01324, A0A1S6HLT8)
  5-[(5-phospho-1-deoxy-D-ribulos-1-ylimino)methylamino]-1-(5-phospho-beta-D-ribosyl)imidazole-4-carboxamide + L-glutamine = D-erythro-1-(imidazol-4-yl)glycerol 3-phosphate + 5-amino-1-(5-phospho-beta-D-ribosyl)imidazole-4-carboxamide + L-glutamate + H(+) [RHEA:24793]
Step 5 of 9: imidazole glycerol-phosphate synthase (EC 4.3.2.10); glutaminase (EC 3.5.1.2). Genes: hisH (Sps_01322, A0A1S6HLW0)
  5-[(5-phospho-1-deoxy-D-ribulos-1-ylimino)methylamino]-1-(5-phospho-beta-D-ribosyl)imidazole-4-carboxamide + L-glutamine = D-erythro-1-(imidazol-4-yl)glycerol 3-phosphate + 5-amino-1-(5-phospho-beta-D-ribosyl)imidazole-4-carboxamide + L-glutamate + H(+) [RHEA:24793]
  L-glutamine + H2O = L-glutamate + NH4(+) [RHEA:15889]
Step 6 of 9: imidazoleglycerol-phosphate dehydratase (EC 4.2.1.19); histidinol-phosphatase (EC 3.1.3.15). Genes: hisB (Sps_01321, A0A1S6HLV7)
  D-erythro-1-(imidazol-4-yl)glycerol 3-phosphate = 3-(imidazol-4-yl)-2-oxopropyl phosphate + H2O [RHEA:11040]
  L-histidinol phosphate + H2O = L-histidinol + phosphate [RHEA:14465]
Step 7 of 9: histidinol-phosphate transaminase (EC 2.6.1.9). Genes: hisC (Sps_01320, A0A1S6HLT5)
  L-histidinol phosphate + 2-oxoglutarate = 3-(imidazol-4-yl)-2-oxopropyl phosphate + L-glutamate [RHEA:23744]
Step 9 of 9: histidinol dehydrogenase (EC 1.1.1.23). Genes: hisD (Sps_01319, A0A1S6HLT2)
  L-histidinol + 2 NAD(+) + H2O = L-histidine + 2 NADH + 3 H(+) [RHEA:20641]
